Organism: Acinetobacter boissieri. Proteins placed by automatic annotation (unreviewed entries).

Sub-pathway: chorismate from D-erythrose 4-phosphate and phosphoenolpyruvate
Step 1 of 7: 3-deoxy-7-phosphoheptulonate synthase (EC 2.5.1.54). Genes: SAMN05421733_103154 (A0A1G6H1K0), SAMN05421733_10885 (A0A1G6IDY4)
  D-erythrose 4-phosphate + phosphoenolpyruvate + H2O = 7-phospho-2-dehydro-3-deoxy-D-arabino-heptonate + phosphate [RHEA:14717]
Step 2 of 7: 3-dehydroquinate synthase (EC 4.2.3.4). Genes: aroB (SAMN05421733_101173, A0A1G6GHS3)
  7-phospho-2-dehydro-3-deoxy-D-arabino-heptonate = 3-dehydroquinate + phosphate [RHEA:21968]
Step 3 of 7: 3-dehydroquinate dehydratase (EC 4.2.1.10). Genes: aroQ (SAMN05421733_103103, A0A1G6H0C9)
  3-dehydroquinate = 3-dehydroshikimate + H2O [RHEA:21096]
Step 4 of 7: shikimate dehydrogenase (NADP(+)) (EC 1.1.1.25). Genes: aroE (SAMN05421733_11518, A0A1G6K8Q1)
  shikimate + NADP(+) = 3-dehydroshikimate + NADPH + H(+) [RHEA:17737]
Step 5 of 7: shikimate kinase (EC 2.7.1.71). Genes: aroK (SAMN05421733_101174, A0A1G6GHU6)
  shikimate + ATP = 3-phosphoshikimate + ADP + H(+) [RHEA:13121]
Step 6 of 7: 3-phosphoshikimate 1-carboxyvinyltransferase (EC 2.5.1.19). Genes: aroA (SAMN05421733_108121, A0A1G6IGQ6)
  3-phosphoshikimate + phosphoenolpyruvate = 5-O-(1-carboxyvinyl)-3-phosphoshikimate + phosphate [RHEA:21256]
Step 7 of 7: chorismate synthase (EC 4.2.3.5). Genes: aroC (SAMN05421733_103107, A0A1G6H156)
  5-O-(1-carboxyvinyl)-3-phosphoshikimate = chorismate + phosphate [RHEA:21020]

Pathway: chorismate biosynthesis (metabolic intermediate biosynthesis) in Acinetobacter boissieri.
